Organism: Tarenaya hassleriana
Source: MapMan bin assignment (PLAZA 5.0)

Activities (61):
THA.LOC104808251, THA.LOC104814177, THA.LOC104816598, THA.LOC104815036, THA.LOC104827025, THA.LOC104807251, THA.LOC104807672, THA.LOC104822833, THA.LOC104811466, THA.LOC104817215, THA.LOC104799792, THA.LOC104804207, THA.LOC104827416, THA.LOC104818695, THA.LOC104808498, THA.LOC104806825, THA.LOC104804384, THA.LOC104824117, THA.LOC104804291, THA.LOC104818977, THA.LOC104821243, THA.LOC104812562, THA.LOC104819878, THA.LOC104826738, THA.LOC104819565,
THA.LOC104801652, THA.LOC104805940, THA.LOC104806812, THA.LOC104811369, THA.LOC104806208, THA.LOC104822488, THA.LOC104800048, THA.LOC104807591, THA.LOC104798748, THA.LOC104818300, THA.LOC104802472, THA.LOC104825754, THA.LOC104808211, THA.LOC104816094, THA.LOC104802501, THA.LOC104816953, THA.LOC104800470, THA.LOC104799808, THA.LOC104814180, THA.LOC104812898, THA.LOC104812477, THA.LOC104817185, THA.LOC104825762, THA.LOC104822487, THA.LOC104801190,
THA.LOC104821717, THA.LOC104818706, THA.LOC104819723, THA.LOC104824906, THA.LOC104823050, THA.LOC104813571, THA.LOC104820502, THA.LOC104822061, THA.LOC104807263, THA.LOC104807630, THA.LOC104809968

Protein kinase complex (15):
THA.LOC104798934, THA.LOC104801719, THA.LOC104806330, THA.LOC104807892, THA.LOC104813283, THA.LOC104813910, THA.LOC104814556, THA.LOC104815736, THA.LOC104818174, THA.LOC104818191, THA.LOC104818409, THA.LOC104821511, THA.LOC104822578, THA.LOC104825029, THA.LOC104826394

Protein kinase inhibitor activities (29):
THA.LOC104800655, THA.LOC104801551, THA.LOC104804608, THA.LOC104805371, THA.LOC104805497, THA.LOC104806274, THA.LOC104806658, THA.LOC104807014, THA.LOC104807626, THA.LOC104809580, THA.LOC104814139, THA.LOC104816021, THA.LOC104817909, THA.LOC104818958, THA.LOC104819379, THA.LOC104819843, THA.LOC104821273, THA.LOC104821646, THA.LOC104822503, THA.LOC104823258, THA.LOC104824527, THA.LOC104825323, THA.LOC104826113, THA.LOC104826988, THA.LOC104827013,
THA.LOC104827410, THA.LOC109116790, THA.LOC109117261, THA.LOC109117276

MapMan bin: Cell cycle organisation > cell cycle control > cyclin-dependent regulation
Identifier: 13.1.1
Parent bin: Cell cycle organisation > cell cycle control
Child terms with annotated genes: Cell cycle organisation > cell cycle control > cyclin-dependent regulation > cyclin activities (61); Cell cycle organisation > cell cycle control > cyclin-dependent regulation > cyclin-dependent protein kinase complex (15); Cell cycle organisation > cell cycle control > cyclin-dependent regulation > cyclin-dependent protein kinase inhibitor activities (29)
